Organism: Homo sapiens
Evidence: text mining, prediction, high-throughput screens or automatic expansion of pathway diagrams; not curated as such by hand

Text-mined or predicted regulation:
- Transcription factors without a cited paper, each regulates transcription of [this gene product]: CEBPA [PAZAR, DoRothEA confidence D]; CEBPB, EP300, FOXA1, JUND, MAFK, TCF4 [ENCODE-distal]; E2F4 [ENCODE-proximal]

Target: MZT1
Identifier: Q08AG7
Protein name: Mitotic-spindle organizing protein 1